# Other glycan degradation - Streptomyces lavendulae subsp. lavendulae
KEGG pathway slx00511
Organism: Streptomyces lavendulae subsp. lavendulae (Prokaryotes > Bacteria > Actinomycetota > Streptomyces)
Projected from a reference pathway through KEGG orthologs, so not all of it need apply to this organism.
Class: Metabolism > Glycan biosynthesis and metabolism

## Genes
  nedA1 (SLAV_16675): Sialidase precursor [K01186; EC 3.2.1.18]
  SLAV_03570: Beta-N-acetylhexosaminidase [K12373; EC 3.2.1.52]
  exo_I1 (SLAV_04755): Beta-hexosaminidase [K12373; EC 3.2.1.52]
  exo_I2 (SLAV_23250): Beta-hexosaminidase [K12373; EC 3.2.1.52]
  SLAV_23895: Beta-N-acetylhexosaminidase [K12373; EC 3.2.1.52]
  mngB1 (SLAV_06720): Mannosylglycerate hydrolase [K01191; EC 3.2.1.24]
